Protein biosynthesis > organelle machinery > mitochondrial ribosome > large ribosomal subunit proteome > component mtRPL2-C-terminal
Pisum sativum, MapMan bin assignment (PLAZA 5.0)

Identifier: 17.7.1.1.3
Parent bin: Protein biosynthesis > organelle machinery > mitochondrial ribosome > large ribosomal subunit proteome

Genes assigned to this bin (2):
- Psat1g200400
- Psat6g032760
